Trehalose biosynthesis in Rhodococcus ruber BKS 20-38

Class: Glycan biosynthesis. Proteins placed by automatic annotation (unreviewed entries).

Member: trehalose-phosphatase (EC 3.1.3.12). Genes: G352_06174 (M2YW90)
  alpha,alpha-trehalose 6-phosphate + H2O = alpha,alpha-trehalose + phosphate [RHEA:23420]
Other members. Genes: G352_20896 (M2ZFI1)
